# Riboflavin metabolism - Hymenobacter monticola
KEGG pathway hmt00740
Organism: Hymenobacter monticola (Prokaryotes > Bacteria > Bacteroidota > Hymenobacter)
The steps and any description are KEGG's general ones. This genome's genes are matched to them by orthology.
Class: Metabolism > Metabolism of cofactors and vitamins

## Riboflavin biosynthesis, plants and bacteria, GTP => riboflavin/FMN/FAD (module M00125, partly present)
(1) GTP => 2,5-Diamino-6-(5-phospho-D-ribosylamino)pyrimidin-4(3H)-one. GTP + 4 H2O <=> Formate + 2,5-Diamino-6-(5-phospho-D-ribosylamino)pyrimidin-4(3H)-one + 2 Orthophosphate (R00425, EC 3.5.4.25). Catalysed by 3,4-dihydroxy 2-butanone 4-phosphate synthase / GTP cyclohydrolase II: MTP16_18925.
(2) 2,5-Diamino-6-(5-phospho-D-ribosylamino)pyrimidin-4(3H)-one => 5-Amino-6-(5'-phosphoribosylamino)uracil. 2,5-Diamino-6-(5-phospho-D-ribosylamino)pyrimidin-4(3H)-one + H2O <=> 5-Amino-6-(5'-phosphoribosylamino)uracil + Ammonia (R03459, EC 3.5.4.26). Catalysed by diaminohydroxyphosphoribosylaminopyrimidine deaminase / 5-amino-6-(5-phosphoribosylamino)uracil reductase: ribD (MTP16_03245).
(3) 5-Amino-6-(5'-phosphoribosylamino)uracil => 5-Amino-6-(5'-phospho-D-ribitylamino)uracil. 5-Amino-6-(5'-phospho-D-ribitylamino)uracil + NADP+ <=> 5-Amino-6-(5'-phosphoribosylamino)uracil + NADPH + H+ (R03458, EC 1.1.1.193). Catalysed by diaminohydroxyphosphoribosylaminopyrimidine deaminase / 5-amino-6-(5-phosphoribosylamino)uracil reductase: ribD.
(4) 5-Amino-6-(5'-phospho-D-ribitylamino)uracil => 5-Amino-6-(1-D-ribitylamino)uracil. Reaction R07280. No gene is listed for this step.
(5) New starting compound: D-Ribulose 5-phosphate => L-3,4-Dihydroxybutan-2-one 4-phosphate. D-Ribulose 5-phosphate <=> L-3,4-Dihydroxybutan-2-one 4-phosphate + Formate (R07281, EC 4.1.99.12). Catalysed by 3,4-dihydroxy 2-butanone 4-phosphate synthase / GTP cyclohydrolase II: MTP16_18925.
(6) 5-Amino-6-(1-D-ribitylamino)uracil + L-3,4-Dihydroxybutan-2-one 4-phosphate => 6,7-Dimethyl-8-(D-ribityl)lumazine. 5-Amino-6-(1-D-ribitylamino)uracil + L-3,4-Dihydroxybutan-2-one 4-phosphate <=> 6,7-Dimethyl-8-(D-ribityl)lumazine + 2 H2O + Orthophosphate (R04457, EC 2.5.1.78). Catalysed by 6,7-dimethyl-8-ribityllumazine synthase: ribH (MTP16_06215).
(7) 6,7-Dimethyl-8-(D-ribityl)lumazine => Riboflavin. 2 6,7-Dimethyl-8-(D-ribityl)lumazine <=> Riboflavin + 5-Amino-6-(1-D-ribitylamino)uracil (R00066, EC 2.5.1.9). Catalysed by riboflavin synthase: MTP16_17940.
(8) Riboflavin => FMN. ATP + Riboflavin <=> ADP + FMN (R00549, EC 2.7.1.26). Catalysed by riboflavin kinase / FMN adenylyltransferase: MTP16_22825.
(9) FMN => FAD. ATP + FMN <=> Diphosphate + FAD (R00161, EC 2.7.7.2). Catalysed by riboflavin kinase / FMN adenylyltransferase: MTP16_22825.
